L-valine biosynthesis in Janthinobacterium agaricidamnosum

Class: Amino-acid biosynthesis. Proteins placed by automatic annotation (unreviewed entries).

Sub-pathway: L-valine from pyruvate
Step 1 of 4: acetolactate synthase (EC 2.2.1.6). Genes: ilvB (D9M09_01120, A0A3G2E3Q5), ilvN (D9M09_18350, A0A3G2EB27), D9M09_18355 (A0A3G2EDK4)
  2 pyruvate + H(+) = (2S)-2-acetolactate + CO2 [RHEA:25249]
Step 2 of 4: ketol-acid reductoisomerase (NADP(+)) (EC 1.1.1.86); ketol-acid reductoisomerase [NAD(P)(+)] (EC 1.1.1.383). Genes: ilvC (D9M09_18345, A0A3G2EBL0)
  (2R)-2,3-dihydroxy-3-methylbutanoate + NADP(+) = (2S)-2-acetolactate + NADPH + H(+) [RHEA:22068]
  (2R,3R)-2,3-dihydroxy-3-methylpentanoate + NADP(+) = (S)-2-ethyl-2-hydroxy-3-oxobutanoate + NADPH + H(+) [RHEA:13493]
Step 3 of 4: dihydroxy-acid dehydratase (EC 4.2.1.9). Genes: ilvD (D9M09_21250, A0A3G2EEY1)
  (2R,3R)-2,3-dihydroxy-3-methylpentanoate = (S)-3-methyl-2-oxopentanoate + H2O [RHEA:27694]
  (2R)-2,3-dihydroxy-3-methylbutanoate = 3-methyl-2-oxobutanoate + H2O [RHEA:24809]
Step 4 of 4: branched-chain-amino-acid transaminase (EC 2.6.1.42). Genes: D9M09_09530 (A0A3G2EA36)
  L-valine + 2-oxoglutarate = 3-methyl-2-oxobutanoate + L-glutamate [RHEA:24813]
  L-leucine + 2-oxoglutarate = 4-methyl-2-oxopentanoate + L-glutamate [RHEA:18321]
  L-isoleucine + 2-oxoglutarate = (S)-3-methyl-2-oxopentanoate + L-glutamate [RHEA:24801]
